Organism: Homo sapiens
Modification: phosphorylation
Evidence: text mining, prediction, high-throughput screens or automatic expansion of pathway diagrams; not curated as such by hand; the effect may be indirect

Proteins and sites reported downstream:
- FOXO1: Ser256 [REACH; PMID 20041807]
- PFKFB3: Ser461 [REACH; PMID 29410405]

Upstream protein: KAT2B
Protein name: Histone acetyltransferase KAT2B